myricetin gentiobioside biosynthesis

Organism: Zea mays M162W
Source: MaizeGDB_E2P2_M162W E2P2 pathway table (computationally predicted pathway/genome database)

Reactions in order:
1. myricetin + UDP-α-D-glucose => myricetin 3-O-β-D-glucoside + UDP (EC 2.4.1.91; RXN-13822)
   enzyme: flavonol 3-O-glucosyltransferase, encoded by Zm00033ab060860, Zm00033ab060880, Zm00033ab071670, Zm00033ab074530, Zm00033ab080570, Zm00033ab103460, Zm00033ab104090, Zm00033ab104110, Zm00033ab114270, Zm00033ab114280, Zm00033ab211380, Zm00033ab226970, Zm00033ab258940, Zm00033ab260060, Zm00033ab260070, Zm00033ab260080, Zm00033ab322100, Zm00033ab408090, Zm00033ab408100, Zm00033ab408110, Zm00033ab408140, Zm00033ab457680
2. myricetin 3-O-β-D-glucoside + UDP-α-D-glucose => myricetin 3-O-gentiobioside + UDP + H+ (EC 2.4.1; RXN-13823)
   no enzyme is linked to this step in the database

Genes (22): Zm00033ab060860, Zm00033ab060880, Zm00033ab071670, Zm00033ab074530, Zm00033ab080570, Zm00033ab103460, Zm00033ab104090, Zm00033ab104110, Zm00033ab114270, Zm00033ab114280, Zm00033ab211380, Zm00033ab226970, Zm00033ab258940, Zm00033ab260060, Zm00033ab260070, Zm00033ab260080, Zm00033ab322100, Zm00033ab408090, Zm00033ab408100, Zm00033ab408110, Zm00033ab408140, Zm00033ab457680

Identifier: PWY-7140
Pathway class: Flavonol Biosynthesis
Linked pathways: myricetin -> syringetin biosynthesis
Evidence in the reference record: computational

Summary (from the reference record of this pathway):
Myricetin and its glycosides belong to the subclass of flavonols, which constitute one of the largest groups within the flavonoids and stand out because of the magnitude of modifications on the flavonol core [PMID 17587669] [PMID 16137727]. Glucosylation is an important and regular modification reaction in plant metabolism. The attachment of sugar molecules enables several strategies; it is protective, stabilizing and adds properties such as solubility for transport of molecules tolerance [PMID 10973093]. Flavonols inclusive myricetin and its glucosides are wide spread in the plant kingdom (e.g. [PMID 22279376]) and have a variety of useful pharmacological properties. Myricetin prevents aggregation of amyloids which cause Alzheimer's disease [PMID 22961751] [PMID 22995388] and show antiviral, antibacterial, antiprotozoal, hypoglycemic, anticancer and diuretic activity [PMID 22279376] [PMID 22195992]. Flavonol glucosides, inclusive myricetin glucosides, are involved in flower coloration [PMID 22485167], hence playing a part in developmental processes in plants. Myricetin 3-O-glucosyltransferases [PMID 19733370] and myricetin 3-O-glucoside 1,6-glucosyltransferases [PMID 19561332] [PMID 17940060] are the enzymes catalyzing the formation of myricetin 3-O-gentiobioside via myricetin 3-O-glucoside. Although the glucosyltransferases serve a broader spectrum of flavonoids and phenolics (for example see quercetin gentiotetraside biosynthesis, kaempferol gentiobioside biosynthesis) the observed strict regiospecificity of the glucosyltransferases towards their potential substrates emphasizes a strong preference of flavonoles over other flavonoids or phenolics. The occurrence and physiological role of the various flavonol gentiobiosides remains to be shown.
